Lipid IV(A) biosynthesis in Bartonella australis AUST/NH1

Class: Glycolipid biosynthesis. Proteins placed by automatic annotation (unreviewed entries).

Sub-pathway: lipid IV(A) from (3R)-3-hydroxytetradecanoyl-[acyl-carrier-protein] and UDP-N-acetyl-alpha-D-glucosamine
Step 1 of 6: acyl-[acyl-carrier-protein]--UDP-N-acetylglucosamine O-acyltransferase (EC 2.3.1.129). Genes: lpxA (BAnh1_05510, M1P3M6)
  a (3R)-hydroxyacyl-[ACP] + UDP-N-acetyl-alpha-D-glucosamine = a UDP-3-O-[(3R)-3-hydroxyacyl]-N-acetyl-alpha-D-glucosamine + holo-[ACP] [RHEA:67812]
Step 2 of 6: UDP-3-O-acyl-N-acetylglucosamine deacetylase (EC 3.5.1.108). Genes: lpxC (BAnh1_08330, M1N478)
  a UDP-3-O-[(3R)-3-hydroxyacyl]-N-acetyl-alpha-D-glucosamine + H2O = a UDP-3-O-[(3R)-3-hydroxyacyl]-alpha-D-glucosamine + acetate [RHEA:67816]
Step 6 of 6: tetraacyldisaccharide 4'-kinase (EC 2.7.1.130). Genes: lpxK (BAnh1_01940, M1PBS4)
  a lipid A disaccharide + ATP = a lipid IVA + ADP + H(+) [RHEA:67840]
